Menaquinone biosynthesis in Litorivita pollutaquae

Class: Quinol/quinone metabolism. Proteins placed by automatic annotation (unreviewed entries).

Sub-pathway: menaquinol from 1,4-dihydroxy-2-naphthoate
Step 2 of 2: demethylmenaquinone methyltransferase (EC 2.1.1.163); 2-methoxy-6-polyprenyl-1,4-benzoquinol methylase (EC 2.1.1.201). Genes: ubiE (DI396_12080, A0A2V4NBD4)
  a 2-demethylmenaquinol + S-adenosyl-L-methionine = a menaquinol + S-adenosyl-L-homocysteine + H(+) [RHEA:42640]
  a 2-methoxy-6-(all-trans-polyprenyl)benzene-1,4-diol + S-adenosyl-L-methionine = a 5-methoxy-2-methyl-3-(all-trans-polyprenyl)benzene-1,4-diol + S-adenosyl-L-homocysteine + H(+) [RHEA:28286]
